Organism: Bos taurus

Inferred computationally, by protein orthology, from the curated human pathway; names of forms and residue numbers follow that pathway's proteins.

Steps:

Reaction 1: Ub-unfolded protein:(GlcNAc)2 (Man)9-5 translocates from ERQC to cytosol
Inputs: Ub-unfolded protein:(GlcNAc)2 (Man)9-5 [endoplasmic reticulum quality control compartment]
Outputs: Ub-unfolded protein:(GlcNAc)2 (Man)9-5 [cytosol]
Where:
  Ub-unfolded protein:(GlcNAc)2 (Man)9-5 = complex of Ghost homologue of unfolded protein:(GlcNAc)2 (Man)9-5, ubiquitin
  ubiquitin = any of UBB(1-76), UBA52(1-76), RPS27A(1-76), UBC(1-76)
Evidence (PubMed): 18417469, 18264092, 23232094, 19084021
Leads on, in another pathway, to: Deglycosylation complex hydrolyses N-glycans from unfolded glycoproteins; ENGASE hydrolyses unfolded protein:(GlcNAc)2 (Man(9-5)

Members (4): RPS27A, UBA52, UBB, UBC

Name of the pathway: ER Quality Control Compartment (ERQC)
Reactome R-BTA-901032; GO: endoplasmic reticulum mannose trimming (GO:1904380)

Part of: Calnexin/calreticulin cycle

Evidence (PubMed): 19616933, 11408579, 20347046, 18003979